One subsystem of Paraburkholderia_fungorum_MAG_02_testmultiplegenomes (TheMEMOLab/SalmonMicrobialGenomeAtlas_SMGA), a genome-scale metabolic model of Paraburkholderia fungorum: 13 reactions and 21 genes.
The model file names no subsystems; reactions are grouped by the subsystem or pathway that their identifiers have in BiGG, VMH, KEGG or MetaCyc, so a group may be only a fragment of its pathway.

1. L 2 aminoadipate 2 oxoglutarate aminotransferase, EC 2.6.1.39
   2-Oxoglutarate + L 2 Aminoadipate <-> L-Glutamate + 2 Oxoadipate  (cytosol)
   Genes: Paraburkholderia_fungorum_MAG_02__testmultiplegenomes.RAST.CDS.2739

2. N Succinyl L 2 6 diaminoheptanedioate 2 oxoglutarate amino transferase, EC 2.6.1.17
   2-Oxoglutarate + N-Succinyl-LL-2,6-diaminoheptanedioate <-> L-Glutamate + N-Succinyl-2-L-amino-6-oxoheptanedioate  (cytosol)
   Genes: Paraburkholderia_fungorum_MAG_02__testmultiplegenomes.RAST.CDS.8056

3. N Succinyl LL 2 6 diaminoheptanedioate amidohydrolase, EC 3.5.1.18
   H2O + N-Succinyl-LL-2,6-diaminoheptanedioate <-> Succinate + LL-2,6-Diaminoheptanedioate  (cytosol)
   Genes: Paraburkholderia_fungorum_MAG_02__testmultiplegenomes.RAST.CDS.4532 or Paraburkholderia_fungorum_MAG_02__testmultiplegenomes.RAST.CDS.8053

4. LL 2 6 Diaminoheptanedioate 2 epimerase, EC 5.1.1.7
   LL-2,6-Diaminoheptanedioate <-> 26dap_M  (cytosol)
   Genes: Paraburkholderia_fungorum_MAG_02__testmultiplegenomes.RAST.CDS.2879

5. meso 2 6 diaminoheptanedioate carboxy lyase L lysine forming, EC 4.1.1.20
   H+ + 26dap_M -> CO2 + L-Lysine  (cytosol)
   Genes: Paraburkholderia_fungorum_MAG_02__testmultiplegenomes.RAST.CDS.2069 or Paraburkholderia_fungorum_MAG_02__testmultiplegenomes.RAST.CDS.8454 or Paraburkholderia_fungorum_MAG_02__testmultiplegenomes.RAST.CDS.6476 or Paraburkholderia_fungorum_MAG_02__testmultiplegenomes.RAST.CDS.1481

6. UDP N acetylmuramoyl L alanyl D glutamate L meso 2 6 diaminoheptanedioate gamma ligase ADP forming, EC 6.3.2.13
   ATP + 26dap_M + UDP-N-acetylmuramoyl-L-alanyl-D-glutamate -> H+ + ADP + Phosphate + UDP-N-acetylmuramoyl-L-alanyl-D-gamma-glutamyl-meso-2,6-diaminopimelate  (cytosol)
   Genes: Paraburkholderia_fungorum_MAG_02__testmultiplegenomes.RAST.CDS.5789

7. UDP N acetylmuramoyl L alanyl D glutamyl meso 2 6 diaminoheptanedioate D alanyl D alanine ligaseADP forming, EC 6.3.2.10, 6.3.2.15
   ATP + D-Alanyl-D-alanine + UDP-N-acetylmuramoyl-L-alanyl-D-gamma-glutamyl-meso-2,6-diaminopimelate -> H+ + ADP + Phosphate + UDP-N-acetylmuramoyl-L-alanyl-D-glutamyl-meso-2,6-diaminopimeloyl-D-alanyl-D-alanine  (cytosol)
   Genes: Paraburkholderia_fungorum_MAG_02__testmultiplegenomes.RAST.CDS.5788

8. R04336, EC 3.5.99.-
   l2a6o -> H2O + H+ + 2,3,4,5-Tetrahydrodipicolinate  (cytosol)
   Genes: unknown gene

9. 2 3 4 5 Tetrahydrodipicolinate NADP plus oxidoreductase, EC 1.3.1.26
   NADP+ + 2,3,4,5-Tetrahydrodipicolinate <-> H+ + NADPH + 2,3-Dihydrodipicolinate  (cytosol)
   Genes: Paraburkholderia_fungorum_MAG_02__testmultiplegenomes.RAST.CDS.7820

10. 2 3 4 5 tetrahydrodipicolinate NAD plus 4 oxidoreductase, EC 1.17.1.8
   H2O + NAD+ + 2,3,4,5-Tetrahydrodipicolinate <-> H+ + NADH + 2,3-Dihydrodipicolinate  (cytosol)
   Genes: Paraburkholderia_fungorum_MAG_02__testmultiplegenomes.RAST.CDS.7820

11. 2 3 4 5 tetrahydrodipicolinate NADP plus 4 oxidoreductase
   H2O + NADP+ + 2,3,4,5-Tetrahydrodipicolinate <-> H+ + NADPH + 2,3-Dihydrodipicolinate  (cytosol)
   Genes: Paraburkholderia_fungorum_MAG_02__testmultiplegenomes.RAST.CDS.7820

12. L aspartate 4 semialdehyde hydro lyase adding pyruvate and cyclizing 2S 4S 4 hydroxy 2 3 4 5 tetrahydrodipicolinate forming, EC 4.3.3.7
   Pyruvate + L-Aspartate 4-semialdehyde <-> H2O + H+ + 2,3-Dihydrodipicolinate  (cytosol)
   Genes: (Paraburkholderia_fungorum_MAG_02__testmultiplegenomes.RAST.CDS.1609 or Paraburkholderia_fungorum_MAG_02__testmultiplegenomes.RAST.CDS.5220) or Paraburkholderia_fungorum_MAG_02__testmultiplegenomes.RAST.CDS.212 or (Paraburkholderia_fungorum_MAG_02__testmultiplegenomes.RAST.CDS.7052 or Paraburkholderia_fungorum_MAG_02__testmultiplegenomes.RAST.CDS.5276 or Paraburkholderia_fungorum_MAG_02__testmultiplegenomes.RAST.CDS.2824 or Paraburkholderia_fungorum_MAG_02__testmultiplegenomes.RAST.CDS.1263) or Paraburkholderia_fungorum_MAG_02__testmultiplegenomes.RAST.CDS.6851

13. Succinyl CoA 2 3 4 5 tetrahydropyridine 2 6 dicarboxylate N succinyltransferase, EC 2.3.1.117
   H2O + Succinyl-CoA + 2,3,4,5-Tetrahydrodipicolinate -> CoA + N-Succinyl-2-L-amino-6-oxoheptanedioate  (cytosol)
   Genes: Paraburkholderia_fungorum_MAG_02__testmultiplegenomes.RAST.CDS.8055

Genes: Paraburkholderia_fungorum_MAG_02__testmultiplegenomes.RAST.CDS.2069, Paraburkholderia_fungorum_MAG_02__testmultiplegenomes.RAST.CDS.8454, Paraburkholderia_fungorum_MAG_02__testmultiplegenomes.RAST.CDS.6476, Paraburkholderia_fungorum_MAG_02__testmultiplegenomes.RAST.CDS.1481, Paraburkholderia_fungorum_MAG_02__testmultiplegenomes.RAST.CDS.2739, Paraburkholderia_fungorum_MAG_02__testmultiplegenomes.RAST.CDS.4532, Paraburkholderia_fungorum_MAG_02__testmultiplegenomes.RAST.CDS.8053, Paraburkholderia_fungorum_MAG_02__testmultiplegenomes.RAST.CDS.2879, Paraburkholderia_fungorum_MAG_02__testmultiplegenomes.RAST.CDS.5789, Paraburkholderia_fungorum_MAG_02__testmultiplegenomes.RAST.CDS.7820, Paraburkholderia_fungorum_MAG_02__testmultiplegenomes.RAST.CDS.8055, Paraburkholderia_fungorum_MAG_02__testmultiplegenomes.RAST.CDS.8056, Paraburkholderia_fungorum_MAG_02__testmultiplegenomes.RAST.CDS.5788, Paraburkholderia_fungorum_MAG_02__testmultiplegenomes.RAST.CDS.1609, Paraburkholderia_fungorum_MAG_02__testmultiplegenomes.RAST.CDS.5220, Paraburkholderia_fungorum_MAG_02__testmultiplegenomes.RAST.CDS.212, Paraburkholderia_fungorum_MAG_02__testmultiplegenomes.RAST.CDS.7052, Paraburkholderia_fungorum_MAG_02__testmultiplegenomes.RAST.CDS.5276, Paraburkholderia_fungorum_MAG_02__testmultiplegenomes.RAST.CDS.2824, Paraburkholderia_fungorum_MAG_02__testmultiplegenomes.RAST.CDS.1263, Paraburkholderia_fungorum_MAG_02__testmultiplegenomes.RAST.CDS.6851

Subsystem: Lysine biosynthesis